Bile acid metabolism in Fusobacterium mortiferum ATCC 9817
Subsystem of AGORA2 Fusobacterium mortiferum ATCC 9817, a genome-scale metabolic model of Fusobacterium mortiferum ATCC 9817, version 2.01. It holds 3 reactions.

1. Glycochenodeoxycholate hydrolysis by bile salt hydrolase (EC 3.5.1.24), periplasmatic (GCDCHOLBHSepp)
   glycochenodeoxycholate + Water → chenodeoxycholate + Glycine + proton  (periplasm)

2. Taurochenodeoxycholate hydrolysis by bile salt hydrolase (EC 3.5.1.24, EC 3.5.1.74), periplasmatic (TCDCHOLBHSepp)
   Water + taurochenodeoxycholate → chenodeoxycholate + proton + Taurine  (periplasm)

3. Taurocholate hydrolysis by bile salt hydrolase (EC 3.5.1.24), periplasmatic (TCHOLBHSepp)
   Water + taurocholate → Cholate + proton + Taurine  (periplasm)